Phosphatidylethanolamine biosynthesis in Calocera viscosa TUFC12733

Class: Phospholipid metabolism. Proteins placed by automatic annotation (unreviewed entries).

Sub-pathway: phosphatidylethanolamine from CDP-diacylglycerol
Step 2 of 2: phosphatidylserine decarboxylase (EC 4.1.1.65). Genes: PSD1 (CALVIDRAFT_548602, A0A167QHT0), PSD2 (CALVIDRAFT_476192, A0A167QX35)
  a 1,2-diacyl-sn-glycero-3-phospho-L-serine + H(+) = a 1,2-diacyl-sn-glycero-3-phosphoethanolamine + CO2 [RHEA:20828]
